Organism: Secale cereale
Source: MapMan bin assignment (PLAZA 5.0)

S-enantiomer (4):
GWHGASIY002856, GWHGASIY009362, GWHGASIY015355, GWHGASIY022092

R-enantiomer (4):
GWHGASIY003332 GWHGASIY039852 GWHGASIY003328 GWHGASIY033488

MapMan bin: Redox homeostasis > thiol-based redox regulation > methionine sulfoxide reductase activities
Identifier: 10.4.4
Parent bin: Redox homeostasis > thiol-based redox regulation
Child terms with annotated genes: Redox homeostasis > thiol-based redox regulation > methionine sulfoxide reductase activities > methionine S-enantiomer sulfoxide reductase (MsrA) (4); Redox homeostasis > thiol-based redox regulation > methionine sulfoxide reductase activities > methionine R-enantiomer sulfoxide reductase (MsrB) (4)
